DTTP biosynthesis in Natronoflexus pectinivorans

Class: Pyrimidine metabolism. Proteins placed by automatic annotation (unreviewed entries).

Member: thymidylate synthase (EC 2.1.1.45). Genes: thyA (EV194_101424, A0A4R2GNB4)
  dUMP + (6R)-5,10-methylene-5,6,7,8-tetrahydrofolate = 7,8-dihydrofolate + dTMP [RHEA:12104]
